A KEGG organism pathway
Organism: Megalopta genalis (Eukaryotes > Animals > Insects > Hymenoptera)
Projected from a reference pathway through KEGG orthologs, so not all of it need apply to this organism.

Reaction sequence 1 (genes listed for only part of it)
(1) Acetyl-CoA <=> Acetoacetyl-CoA. 2 Acetyl-CoA <=> CoA + Acetoacetyl-CoA (R00238, EC 2.3.1.9). Catalysed by acetyl-CoA C-acetyltransferase: Acat1 (117229076).
(2) Acetoacetyl-CoA + Acetyl-CoA => (S)-3-Hydroxy-3-methylglutaryl-CoA. (S)-3-Hydroxy-3-methylglutaryl-CoA + CoA <=> Acetyl-CoA + H2O + Acetoacetyl-CoA (R01978, EC 2.3.3.10). Catalysed by hydroxymethylglutaryl-CoA synthase: Hmgs (117219231).
(3) (S)-3-Hydroxy-3-methylglutaryl-CoA => (R)-Mevalonate. (R)-Mevalonate + CoA + 2 NADP+ <=> (S)-3-Hydroxy-3-methylglutaryl-CoA + 2 NADPH + 2 H+ (R02082, EC 1.1.1.34). Catalysed by hydroxymethylglutaryl-CoA reductase (NADPH): Hmgcr (117229252).
(4) (R)-Mevalonate => (R)-5-Phosphomevalonate. ATP + (R)-Mevalonate <=> ADP + (R)-5-Phosphomevalonate (R02245, EC 2.7.1.36). Catalysed by mevalonate kinase: 117228096.
(5) (R)-5-Phosphomevalonate => (R)-5-Diphosphomevalonate. ATP + (R)-5-Phosphomevalonate <=> ADP + (R)-5-Diphosphomevalonate (R03245, EC 2.7.4.2). Catalysed by phosphomevalonate kinase: Pmvk (117222039).
(6) (R)-5-Diphosphomevalonate => Isopentenyl diphosphate. ATP + (R)-5-Diphosphomevalonate <=> ADP + Orthophosphate + Isopentenyl diphosphate + CO2 (R01121, EC 4.1.1.33). Catalysed by diphosphomevalonate decarboxylase: Mvd (117221463).
(7) Isopentenyl diphosphate <=> Dimethylallyl diphosphate. Reaction R01123. No gene is listed for this step.

Reaction sequence 2
(1) Dimethylallyl diphosphate + Isopentenyl diphosphate => Geranyl diphosphate. Dimethylallyl diphosphate + Isopentenyl diphosphate <=> Diphosphate + Geranyl diphosphate (R01658, EC 2.5.1.1). Catalysed by farnesyl diphosphate synthase: 117226867; geranylgeranyl diphosphate synthase, type III: qm (117218283).
(2) Geranyl diphosphate + Isopentenyl diphosphate => trans,trans-Farnesyl diphosphate. Geranyl diphosphate + Isopentenyl diphosphate <=> Diphosphate + trans,trans-Farnesyl diphosphate (R02003, EC 2.5.1.10). Catalysed by farnesyl diphosphate synthase: 117226867; geranylgeranyl diphosphate synthase, type III: qm.
(3) trans,trans-Farnesyl diphosphate + Isopentenyl diphosphate => Geranylgeranyl diphosphate. trans,trans-Farnesyl diphosphate + Isopentenyl diphosphate <=> Diphosphate + Geranylgeranyl diphosphate (R02061, EC 2.5.1.29). Catalysed by geranylgeranyl diphosphate synthase, type III: qm.

Further reactions
- trans,trans-Farnesyl diphosphate => ditrans,polycis-Polyprenyl diphosphate. trans,trans-Farnesyl diphosphate + n Isopentenyl diphosphate <=> ditrans,polycis-Polyprenyl diphosphate + n Diphosphate (R05556, EC 2.5.1.87). Catalysed by ditrans,polycis-polyprenyl diphosphate synthase: Dhdds (117228396); dehydrodolichyl diphosphate syntase complex subunit NUS1: Tango14 (117227374).
- (2E,6E)-Farnesol <=> 2-trans,6-trans-Farnesal. (2E,6E)-Farnesol + NADP+ <=> 2-trans,6-trans-Farnesal + NADPH + H+ (R03264, EC 1.1.1.216). Catalysed by NADP+-dependent farnesol dehydrogenase: 117222294, 117227712, 117227951.
- trans,trans-Farnesyl diphosphate => all-trans-Decaprenyl diphosphate. trans,trans-Farnesyl diphosphate + 7 Isopentenyl diphosphate <=> all-trans-Decaprenyl diphosphate + 7 Diphosphate (R09249, EC 2.5.1.91). Catalysed by decaprenyl-diphosphate synthase subunit 1: qless (117218203); decaprenyl-diphosphate synthase subunit 2: Pdss2 (117220303).
- trans,trans-Farnesyl diphosphate => S-Farnesyl protein. trans,trans-Farnesyl diphosphate + Protein-cysteine <=> S-Farnesyl protein + Diphosphate (R09844, EC 2.5.1.58). Catalysed by protein farnesyltransferase subunit beta: 117219622, Fntb (117219623); protein farnesyltransferase/geranylgeranyltransferase type-1 subunit alpha: Fnta (117218544).
- S-Farnesyl protein => Protein C-terminal S-farnesyl-L-cysteine. S-Farnesyl protein + H2O <=> Protein C-terminal S-farnesyl-L-cysteine + Peptide (R09845, EC 3.4.24.84). Catalysed by STE24 endopeptidase: 117220125; intramembrane prenyl-peptidase: Sras (117219333).
- Protein C-terminal S-farnesyl-L-cysteine => Protein C-terminal S-farnesyl-L-cysteine methyl ester. S-Adenosyl-L-methionine + Protein C-terminal S-farnesyl-L-cysteine <=> S-Adenosyl-L-homocysteine + Protein C-terminal S-farnesyl-L-cysteine methyl ester (R04496, EC 2.1.1.100). Catalysed by protein-S-isoprenylcysteine O-methyltransferase: ste14 (117220994).
- Farnesylcysteine => 2-trans,6-trans-Farnesal. Farnesylcysteine + Oxygen + H2O <=> 2-trans,6-trans-Farnesal + L-Cysteine + Hydrogen peroxide (R09562, EC 1.8.3.5, 1.8.3.6). Catalysed by prenylcysteine oxidase / farnesylcysteine lyase: 117223232.

Name of this pathway: Terpenoid backbone biosynthesis - Megalopta genalis
KEGG pathway mgen00900
Class: Metabolism > Metabolism of terpenoids and polyketides
